Organism: Mus musculus (translated from human by orthology)
Evidence: text mining, prediction, high-throughput screens or automatic expansion of pathway diagrams; not curated as such by hand

Text-mined or predicted regulation:
- Transcription factors without a cited paper, each regulates transcription of [this gene product]: Runx1 [PAZAR, DoRothEA confidence D]

Target: Or8b8
Identifier: Q60882
Protein name: Olfactory receptor 8B8